# Ovol1
Organism: Rattus norvegicus (translated from human by orthology)
Identifier: D4A445

Regulation collected from pathway and interaction resources:
1. A6JH20 induces transcription of Ovol1 [GOA; PMID 21807998]
2. Lef1 induces transcription of Ovol1 [GEREDB, Pavlidis2021; PMID 11983900]
3. Ovol1 represses transcription of Ovol1 [ExTRI, GOA; PMID 17311813]